MapMan bin: Protein biosynthesis > organelle machinery > plastidial ribosome > large ribosomal subunit proteome > component psRPL19
Species: Spirodela polyrhiza
Database: MapMan bin assignment (PLAZA 5.0)
Identifier: 17.7.2.1.17
Parent bin: Protein biosynthesis > organelle machinery > plastidial ribosome > large ribosomal subunit proteome

Genes assigned to this bin (1):
- Spipo0G0073500
